# Fructose and mannose metabolism - Corynebacterium pelargi
KEGG pathway cpeg00051
Organism: Corynebacterium pelargi (Prokaryotes > Bacteria > Actinomycetota > Corynebacterium)
Projected from a reference pathway through KEGG orthologs, so not all of it need apply to this organism.
Class: Metabolism > Carbohydrate metabolism

GDP-Man biosynthesis, Fru-6P => GDP-Man (module M01000, complete in this genome)
1) D-Fructose 6-phosphate <=> D-Mannose 6-phosphate. D-Mannose 6-phosphate <=> D-Fructose 6-phosphate (R00772, EC 5.3.1.8). Catalysed by mannose-6-phosphate isomerase: manA (CPELA_08390).
2) D-Mannose 6-phosphate <=> D-Mannose 1-phosphate (R01818, EC 5.4.2.8). Catalysed by phosphomannomutase: algC (CPELA_08400), pgcA (CPELA_08575).
3) D-Mannose 1-phosphate => GDP-mannose. GTP + D-Mannose 1-phosphate <=> Diphosphate + GDP-mannose (R00885, EC 2.7.7.13). Catalysed by mannose-1-phosphate guanylyltransferase: hddC (CPELA_08420).

Further reactions
D-Fructose 6-phosphate => D-Fructose 1,6-bisphosphate. ATP + D-Fructose 6-phosphate <=> ADP + D-Fructose 1,6-bisphosphate (R00756, EC 2.7.1.11). Catalysed by ATP-dependent phosphofructokinase / diphosphate-dependent phosphofructokinase: pfkA (CPELA_06410).
D-Fructose 1,6-bisphosphate => D-Fructose 6-phosphate. D-Fructose 1,6-bisphosphate + H2O <=> D-Fructose 6-phosphate + Orthophosphate (R00762, EC 3.1.3.11). Catalysed by fructose-1,6-bisphosphatase II: glpX (CPELA_07165).
D-Fructose 6-phosphate <=> D-Fructose 1,6-bisphosphate. Diphosphate + D-Fructose 6-phosphate <=> Orthophosphate + D-Fructose 1,6-bisphosphate (R00764, EC 2.7.1.90). Catalysed by ATP-dependent phosphofructokinase / diphosphate-dependent phosphofructokinase: pfkA.
D-Fructose 1,6-bisphosphate <=> D-Glyceraldehyde 3-phosphate. D-Fructose 1,6-bisphosphate <=> Glycerone phosphate + D-Glyceraldehyde 3-phosphate (R01068, EC 4.1.2.13). Catalysed by fructose-bisphosphate aldolase, class II: fba (CPELA_01360).
D-Glyceraldehyde 3-phosphate <=> Glycerone phosphate (R01015, EC 5.3.1.1). Catalysed by triosephosphate isomerase (TIM): tpiA (CPELA_05270).
D-Fructose 1-phosphate <=> Glycerone phosphate + D-Glyceraldehyde (R02568, EC 4.1.2.13). Catalysed by fructose-bisphosphate aldolase, class II: fba.
D-Fructose 1-phosphate => D-Fructose 1,6-bisphosphate. ATP + D-Fructose 1-phosphate <=> ADP + D-Fructose 1,6-bisphosphate (R13203, EC 2.7.1.56). Catalysed by 1-phosphofructokinase: lacC (CPELA_04680).
D-Fructose => D-Fructose 1-phosphate. Protein N(pi)-phospho-L-histidine + D-Fructose <=> Protein histidine + D-Fructose 1-phosphate (R03232, EC 2.7.1.202). Catalysed by fructose PTS system EIIBC or EIIC component: fruA (CPELA_04675).
D-Mannose => D-Mannose 6-phosphate. Protein N(pi)-phospho-L-histidine + D-Mannose <=> Protein histidine + D-Mannose 6-phosphate (R02630, EC 2.7.1.191). Catalysed by mannose PTS system EIIBCA component: manP (CPELA_08875).
D-Allose 6-phosphate <=> D-Allulose 6-phosphate (R09030, EC 5.3.1.6). Catalysed by ribose 5-phosphate isomerase B: rpiB (CPELA_02680).

Modules complete in this genome
GDP-Man biosynthesis, Fru-6P => GDP-Man (M01000)
